# Riboflavin metabolism - Arthrobacter citreus
KEGG pathway acit00740
Organism: Arthrobacter citreus (Prokaryotes > Bacteria > Actinomycetota > Arthrobacter)
Genes are placed on KEGG's reference pathway by orthology. The organism may not use every step.
Class: Metabolism > Metabolism of cofactors and vitamins

Riboflavin biosynthesis, plants and bacteria, GTP => riboflavin/FMN/FAD (module M00125, complete in this genome):
1) GTP => 2,5-Diamino-6-(5-phospho-D-ribosylamino)pyrimidin-4(3H)-one. GTP + 4 H2O <=> Formate + 2,5-Diamino-6-(5-phospho-D-ribosylamino)pyrimidin-4(3H)-one + 2 Orthophosphate (R00425, EC 3.5.4.25). Catalysed by GTP cyclohydrolase II: HPK19_13250; 3,4-dihydroxy 2-butanone 4-phosphate synthase / GTP cyclohydrolase II: HPK19_13990.
2) 2,5-Diamino-6-(5-phospho-D-ribosylamino)pyrimidin-4(3H)-one => 5-Amino-6-(5'-phosphoribosylamino)uracil. 2,5-Diamino-6-(5-phospho-D-ribosylamino)pyrimidin-4(3H)-one + H2O <=> 5-Amino-6-(5'-phosphoribosylamino)uracil + Ammonia (R03459, EC 3.5.4.26). Catalysed by diaminohydroxyphosphoribosylaminopyrimidine deaminase / 5-amino-6-(5-phosphoribosylamino)uracil reductase: ribD (HPK19_13245).
3) 5-Amino-6-(5'-phosphoribosylamino)uracil => 5-Amino-6-(5'-phospho-D-ribitylamino)uracil. 5-Amino-6-(5'-phospho-D-ribitylamino)uracil + NADP+ <=> 5-Amino-6-(5'-phosphoribosylamino)uracil + NADPH + H+ (R03458, EC 1.1.1.193). Catalysed by diaminohydroxyphosphoribosylaminopyrimidine deaminase / 5-amino-6-(5-phosphoribosylamino)uracil reductase: ribD.
4) 5-Amino-6-(5'-phospho-D-ribitylamino)uracil => 5-Amino-6-(1-D-ribitylamino)uracil. 5-Amino-6-(5'-phospho-D-ribitylamino)uracil + H2O <=> 5-Amino-6-(1-D-ribitylamino)uracil + Orthophosphate (R07280, EC 3.1.3.104). Catalysed by 5-amino-6-(5-phospho-D-ribitylamino)uracil phosphatase: HPK19_12140.
5) New starting compound: D-Ribulose 5-phosphate => L-3,4-Dihydroxybutan-2-one 4-phosphate. D-Ribulose 5-phosphate <=> L-3,4-Dihydroxybutan-2-one 4-phosphate + Formate (R07281, EC 4.1.99.12). Catalysed by 3,4-dihydroxy 2-butanone 4-phosphate synthase / GTP cyclohydrolase II: HPK19_13990.
6) 5-Amino-6-(1-D-ribitylamino)uracil + L-3,4-Dihydroxybutan-2-one 4-phosphate => 6,7-Dimethyl-8-(D-ribityl)lumazine. 5-Amino-6-(1-D-ribitylamino)uracil + L-3,4-Dihydroxybutan-2-one 4-phosphate <=> 6,7-Dimethyl-8-(D-ribityl)lumazine + 2 H2O + Orthophosphate (R04457, EC 2.5.1.78). Catalysed by 6,7-dimethyl-8-ribityllumazine synthase: HPK19_13985.
7) 6,7-Dimethyl-8-(D-ribityl)lumazine => Riboflavin. 2 6,7-Dimethyl-8-(D-ribityl)lumazine <=> Riboflavin + 5-Amino-6-(1-D-ribitylamino)uracil (R00066, EC 2.5.1.9). Catalysed by riboflavin synthase: ribE (HPK19_13995).
8) Riboflavin => FMN. ATP + Riboflavin <=> ADP + FMN (R00549, EC 2.7.1.26). Catalysed by riboflavin kinase / FMN adenylyltransferase: ribF (HPK19_09445).
9) FMN => FAD. ATP + FMN <=> Diphosphate + FAD (R00161, EC 2.7.7.2). Catalysed by riboflavin kinase / FMN adenylyltransferase: ribF.

Further reactions:
* FMN => Reduced FMN. Reduced FMN + NADP+ <=> FMN + NADPH + H+ (R05706, EC 1.5.1.38). Catalysed by FMN reductase (NADPH): HPK19_25585.
* Dimethylallyl diphosphate => Dimethylallyl phosphate. Dimethylallyl diphosphate + H2O <=> Dimethylallyl phosphate + Orthophosphate (R12896, EC 3.6.1.-). Catalysed by ADP-ribose diphosphatase: HPK19_02470.
* Prenol => Dimethylallyl phosphate. Prenol + ATP <=> Dimethylallyl phosphate + ADP (R12897, EC 2.7.1.-). Catalysed by hydroxyethylthiazole kinase: thiM (HPK19_16260).

Modules complete in this genome:
* Riboflavin biosynthesis, plants and bacteria, GTP => riboflavin/FMN/FAD (M00125)
